DTTP biosynthesis in Nonlabens spongiae

Class: Pyrimidine metabolism. Proteins placed by automatic annotation (unreviewed entries).

Member: thymidylate synthase (EC 2.1.1.45). Genes: thyA (BST97_14420, A0A1W6MNN3)
  dUMP + (6R)-5,10-methylene-5,6,7,8-tetrahydrofolate = 7,8-dihydrofolate + dTMP [RHEA:12104]
